3',5'-cyclic AMP degradation in Rhinoptilus africanus

Class: Purine metabolism. Proteins placed by automatic annotation (unreviewed entries).

Sub-pathway: AMP from 3',5'-cyclic AMP
Step 1 of 1: 3',5'-cyclic-AMP phosphodiesterase (EC 3.1.4.53). Genes: Pde4d (RHIAFR_R00834, A0A7L1ISD6)
  3',5'-cyclic AMP + H2O = AMP + H(+) [RHEA:25277]
